EIF5A hypusination in Monosporascus ibericus

Class: Protein modification. Proteins placed by automatic annotation (unreviewed entries).

Member: deoxyhypusine monooxygenase (EC 1.14.99.29). Genes: LIA1 (DL764_008060, A0A4Q4SYG5)
  [eIF5A protein]-deoxyhypusine + AH2 + O2 = [eIF5A protein]-hypusine + A + H2O [RHEA:14101]
